Galactose metabolism in Mustela putorius furo

Class: Carbohydrate metabolism. Proteins placed by automatic annotation (unreviewed entries).

Member: aldose 1-epimerase (EC 5.1.3.3). Genes: M1EQC1, GALM (M3YG87)
  alpha-D-glucose = beta-D-glucose [RHEA:10264]
  alpha-D-galactose = beta-D-galactose [RHEA:28675]
Member: UDP-glucose--hexose-1-phosphate uridylyltransferase (EC 2.7.7.12). Genes: M1ET03, GALT (M3XYX9)
  alpha-D-galactose 1-phosphate + UDP-alpha-D-glucose = alpha-D-glucose 1-phosphate + UDP-alpha-D-galactose [RHEA:13989]
Member: UDP-glucose 4-epimerase (EC 5.1.3.2); UDP-N-acetylglucosamine 4-epimerase (EC 5.1.3.7). Genes: GALE (M3YWN1)
  UDP-alpha-D-glucose = UDP-alpha-D-galactose [RHEA:22168]
  UDP-N-acetyl-alpha-D-glucosamine = UDP-N-acetyl-alpha-D-galactosamine [RHEA:20517]
